A KEGG organism pathway
Organism: Luteimonas chenhongjianii (Prokaryotes > Bacteria > other Gammaproteobacteria > Luteimonas)
Projected from a reference pathway through KEGG orthologs, so not all of it need apply to this organism.
Only part of this genome's gene assignments is listed here.

## Reactions
  3-[(3aS,4S,5R,7aS)-5-Hydroxy-7a-methyl-1-oxooctahydro-1H-inden-4-yl]-3-oxopropanoyl-CoA => Acetyl-CoA + (3aS,4S,5R,7aS)-5-Hydroxy-7a-methyl-1-oxooctahydro-1H-indene-4-carboxyl-CoA. 3-[(3aS,4S,5R,7aS)-5-Hydroxy-7a-methyl-1-oxooctahydro-1H-inden-4-yl]-3-oxopropanoyl-CoA + CoA <=> (3aS,4S,5R,7aS)-5-Hydroxy-7a-methyl-1-oxooctahydro-1H-indene-4-carboxyl-CoA + Acetyl-CoA (R13479, EC 2.3.1.16). Catalysed by acetyl-CoA acyltransferase: CNR27_09430.
  9-Carboxy-6-methyl-3,7-dioxononanoyl-CoA => Acetyl-CoA + 7-Carboxy-4-methyl-5-oxoheptanoyl-CoA. 9-Carboxy-6-methyl-3,7-dioxononanoyl-CoA + CoA <=> 7-Carboxy-4-methyl-5-oxoheptanoyl-CoA + Acetyl-CoA (R13483, EC 2.3.1.16). Catalysed by acetyl-CoA acyltransferase: CNR27_09430.
  3,24-Dioxocholest-4-en-26-oyl-CoA => Propanoyl-CoA + 3-Oxochol-4-en-24-oyl-CoA. 3,24-Dioxocholest-4-en-26-oyl-CoA + CoA <=> 3-Oxochol-4-en-24-oyl-CoA + Propanoyl-CoA (R13467, EC 2.3.1.16). Catalysed by acetyl-CoA acyltransferase: CNR27_09430.
  3,22-Dioxochol-4-en-24-oyl-CoA => Acetyl-CoA + 3-Oxopregnene-20-carboxyl-CoA. 3,22-Dioxochol-4-en-24-oyl-CoA + CoA <=> 3-Oxopregnene-20-carboxyl-CoA + Acetyl-CoA (R13471, EC 2.3.1.16). Catalysed by acetyl-CoA acyltransferase: CNR27_09430.

This pathway is Steroid degradation - Luteimonas chenhongjianii.
KEGG pathway lum00984
Class: Metabolism > Xenobiotics biodegradation and metabolism
